Pathway: Cyanoamino acid metabolism - Bacillus pseudomycoides 219298
KEGG pathway bmyc00460
Organism: Bacillus pseudomycoides 219298 (Prokaryotes > Bacteria > Bacilli > Bacillus)
Projected from a reference pathway through KEGG orthologs, so not all of it need apply to this organism.
Class: Metabolism > Metabolism of other amino acids

Reactions:
- L-Aspartate => L-Asparagine. ATP + L-Aspartate + Ammonia <=> AMP + Diphosphate + L-Asparagine (R00483, EC 6.3.1.1). Catalysed by aspartate--ammonia ligase: asnA (DJ92_4346).
- L-Asparagine => L-Aspartate. L-Asparagine + H2O <=> L-Aspartate + Ammonia (R00485, EC 3.5.1.1). Catalysed by L-asparaginase: DJ92_4142.
- Dhurrin => (S)-4-Hydroxymandelonitrile. Dhurrin + H2O <=> (S)-4-Hydroxymandelonitrile + beta-D-Glucose (R10035, EC 3.2.1.21). Catalysed by beta-glucosidase: DJ92_3650.
- Glycine <=> L-Serine. 5,10-Methylenetetrahydrofolate + Glycine + H2O <=> Tetrahydrofolate + L-Serine (R00945, EC 2.1.2.1). Catalysed by glycine hydroxymethyltransferase: DJ92_2410.
- Prunasin => Mandelonitrile. Prunasin + H2O <=> Mandelonitrile + D-Glucose (R02558, EC 3.2.1.21). Catalysed by beta-glucosidase: DJ92_3650.
- Amygdalin => Prunasin. Prunasin + D-Glucose <=> Amygdalin + H2O (R02985, EC 3.2.1.21). Catalysed by beta-glucosidase: DJ92_3650.
- Lotaustralin => (2R)-2-Hydroxy-2-methylbutanenitrile. Lotaustralin + H2O <=> (2R)-2-Hydroxy-2-methylbutanenitrile + beta-D-Glucose (R10039, EC 3.2.1.21). Catalysed by beta-glucosidase: DJ92_3650.
- Linamarin => Acetone cyanohydrin. Linamarin + H2O <=> Acetone cyanohydrin + beta-D-Glucose (R10040, EC 3.2.1.21). Catalysed by beta-glucosidase: DJ92_3650.
